Vitamins and Cofactor Biosynthesis in Thermaerobacter marianensis DSM 12885
Subsystem of EMBL GEMs Thermaerobacter marianensis DSM 12885, a genome-scale metabolic model of Thermaerobacter marianensis DSM 12885. It holds 7 reactions and 5 genes.
The model file names no subsystems; reactions are grouped by the subsystem or pathway that their identifiers have in BiGG, VMH, KEGG or MetaCyc, so a group may be only a fragment of its pathway.

1. Hydroxymethylpyrimidine kinase (CTP)
   4-Amino-5-hydroxymethyl-2-methylpyrimidine + CTP => 4-Amino-2-methyl-5-phosphomethylpyrimidine + CDP + H+  (cytosol)
   Genes: WP_083816815.1

2. Hydroxymethylpyrimidine kinase (UTP)
   4-Amino-5-hydroxymethyl-2-methylpyrimidine + UTP => 4-Amino-2-methyl-5-phosphomethylpyrimidine + H+ + UDP  (cytosol)
   Genes: WP_083816815.1

3. Hydroxymethylpyrimidine kinase (GTP)
   4-Amino-5-hydroxymethyl-2-methylpyrimidine + GTP => 4-Amino-2-methyl-5-phosphomethylpyrimidine + GDP + H+  (cytosol)
   Genes: WP_083816815.1

4. 2C-methyl-D-erythritol 2,4 cyclodiphosphate dehydratase
   2-C-methyl-D-erythritol 2,4-cyclodiphosphate + H+ + Ferredoxin (reduced form 4:2) => 1-hydroxy-2-methyl-2-(E)-butenyl 4-diphosphate + H2O + Ferredoxin (oxidized form 4:2)  (cytosol)
   Genes: WP_013495430.1

5. 5,10-methylenetetrahydrofolate reductase (FADH2), EC 1.7.99.5
   Flavin adenine dinucleotide reduced + H+ + 5,10-Methylenetetrahydrofolate => 5-Methyltetrahydrofolate + Flavin adenine dinucleotide oxidized  (cytosol)
   Genes: WP_013496036.1

6. Phosphopantothenate-cysteine ligase, EC 6.3.2.5
   D-4'-Phosphopantothenate + CTP + L-Cysteine => N-((R)-4-Phosphopantothenoyl)-L-cysteine + CDP + H+ + Phosphate  (cytosol)
   Genes: WP_013495335.1

7. Protoporphyrinogen oxidase (anaerobic, FAD)
   3 Flavin adenine dinucleotide oxidized + Protoporphyrinogen IX => 3 Flavin adenine dinucleotide reduced + Protoporphyrin  (cytosol)
   Genes: WP_013495186.1

Genes: WP_083816815.1, WP_013495430.1, WP_013496036.1, WP_013495335.1, WP_013495186.1